A KEGG organism pathway
Organism: Plasmodium yoelii (Eukaryotes > Protists > Alveolates > Apicomplexans)
Projected from a reference pathway through KEGG orthologs, so not all of it need apply to this organism.

Reaction sequence 1 (genes listed for only part of it):
Step 1: L-Methionine => S-Adenosyl-L-methionine. Orthophosphate + Diphosphate + S-Adenosyl-L-methionine <=> ATP + L-Methionine + H2O (R00177, EC 2.5.1.6). Catalysed by S-adenosylmethionine synthetase: PY17X_0826400.
Step 2: S-Adenosyl-L-methionine => S-Adenosyl-L-homocysteine. S-Adenosyl-L-methionine + DNA cytosine <=> S-Adenosyl-L-homocysteine + 5-Methylcytosine in DNA (R04858, EC 2.1.1.37). Catalysed by DNA (cytosine-5)-methyltransferase 1: PY17X_0212800.
Step 3: S-Adenosyl-L-homocysteine => L-Homocysteine. S-Adenosyl-L-homocysteine + H2O <=> Adenosine + L-Homocysteine (R00192, EC 3.13.2.1). Catalysed by adenosylhomocysteinase: PY17X_1239000.
Step 4: L-Serine + L-Homocysteine => L-Cystathionine. Reaction R01290. No gene is listed for this step.

Further reactions:
  S-Adenosylmethioninamine => 5'-Methylthioadenosine. S-Adenosylmethioninamine + Putrescine <=> 5'-Methylthioadenosine + Spermidine (R01920, EC 2.5.1.16). Catalysed by spermidine synthase: PY17X_0921400.
  (S)-2-Aminobutanoate => gamma-L-Glutamyl-L-2-aminobutyrate. ATP + L-Glutamate + (S)-2-Aminobutanoate <=> ADP + Orthophosphate + gamma-L-Glutamyl-L-2-aminobutyrate (R10993, EC 6.3.2.2). Catalysed by glutamate---cysteine ligase catalytic subunit: PY17X_0823100.
  gamma-L-Glutamyl-L-2-aminobutyrate => Ophthalmate. ATP + gamma-L-Glutamyl-L-2-aminobutyrate + Glycine <=> ADP + Orthophosphate + Ophthalmate (R10994, EC 6.3.2.3). Catalysed by glutathione synthase: PY17X_1112900.
  3-Sulfino-L-alanine => 3-Sulfinylpyruvate. 3-Sulfino-L-alanine + 2-Oxoglutarate <=> 3-Sulfinylpyruvate + L-Glutamate (R02619, EC 2.6.1.1). Catalysed by aspartate aminotransferase, mitochondrial: PY17X_0302900.
  Mercaptopyruvate => Pyruvate. Mercaptopyruvate + Thioredoxin <=> Hydrogen sulfide + Pyruvate + Thioredoxin disulfide (R03105, EC 2.8.1.2). Catalysed by thiosulfate/3-mercaptopyruvate sulfurtransferase: PY17X_0607500.
  L-Cysteine <=> Mercaptopyruvate. L-Cysteine + 2-Oxoglutarate <=> Mercaptopyruvate + Glutamate (R00896, EC 2.6.1.1). Catalysed by aspartate aminotransferase, mitochondrial: PY17X_0302900.
  L-Cysteate <=> 3-Sulfopyruvate. L-Cysteate + 2-Oxoglutarate <=> 3-Sulfopyruvate + L-Glutamate (R02433, EC 2.6.1.1). Catalysed by aspartate aminotransferase, mitochondrial: PY17X_0302900.

The pathway described above: Cysteine and methionine metabolism - Plasmodium yoelii
KEGG pathway pyo00270
Class: Metabolism > Amino acid metabolism

Cysteine and methionine are sulfur-containing amino acids. Cysteine is synthesized from serine through different pathways in different organism groups. In bacteria and plants, cysteine is converted from serine (via acetylserine) by transfer of hydrogen sulfide. In animals, methionine-derived homocysteine is used as sulfur source and its condensation product with serine (cystathionine) is converted to cysteine. Cysteine is metabolized to pyruvate in multiple routes. Methionine is an essential amino acid, which animals cannot synthesize. In bacteria and plants, methionine is synthesized from aspartate. S-Adenosylmethionine (SAM), synthesized from methionine and ATP, is a methyl group donor in many important transfer reactions including DNA methylation for regulation of gene expression. SAM may also be used to regenerate methionine in the methionine salvage pathway.
